poly-hydroxy fatty acids biosynthesis

Organism: Amborella trichopoda
Source: AmborellaCyc enzyme list, placed on PMN pathways by enzyme name (computationally predicted pathway/genome database)

Identifier: PWY-6710
Synonyms: free fatty acid epoxidation via a P450
Pathway class: Hydroxylated Fatty Acid Biosynthesis
Linked pathways: 9,10-epoxystearate -> cutin biosynthesis
Evidence in the reference record: experimental
References: PMID 19120447

Summary (from the reference record of this pathway):
An Arabidopsis cytochrome P450, CYP77A4, was shown to catalyze expoxidation of free fatty acids, the first one of its kind characterized in plants [PMID 19120447]. The epoxides can be further metabolized by epoxide hydrolases and fatty acid hydroxylases to diols and poly-hydroxy fatty acids. Some of the derived metabolites are cutin monomers, i.e. 18-hydroxy-9,10-epoxystearate (see cutin biosynthesis), some others have antifungal properties possibly involved in plant defense, i.e. 12,13,17-trihydroxyoctadeca-9-enoate.

Reaction steps:
1. α-linolenate + NADPH + dioxygen + H+ => (9Z,12Z)-15,16-epoxyoctadeca-9,12-dienoate + NADP+ + H2O (EC 1.14.13; RXN-12139)
   enzyme: linolenate epoxidase, encoded by V1.0_SCAFFOLD00040.202, V1.0_SCAFFOLD00040.47, V1.0_SCAFFOLD00001.175, V1.0_SCAFFOLD00062.27
2. (9Z,12Z)-15,16-epoxyoctadeca-9,12-dienoate + H2O => (9Z,12Z)-15,16-dihydroxyoctadeca-9,12-dienoate (EC 3.3.2.10; RXN-12140)
   no enzyme is linked to this step in the database
3. α-linolenate + dioxygen + NADPH + H+ => (12Z,15Z)-9,10-epoxyoctadeca-12,15-dienoate + NADP+ + H2O (EC 1.14.13; RXN-12137)
   enzyme: linolenate epoxidase, encoded by V1.0_SCAFFOLD00040.202, V1.0_SCAFFOLD00040.47, V1.0_SCAFFOLD00001.175, V1.0_SCAFFOLD00062.27
4. (12Z,15Z)-9,10-epoxyoctadeca-12,15-dienoate + H2O => (12Z,15Z)-9,10-dihydroxyoctadeca-12,15-dienoate (EC 3.3.2.10; RXN-12141)
   no enzyme is linked to this step in the database
5. α-linolenate + dioxygen + NADPH + H+ => (9Z,15Z)-12,13-epoxy-octadeca-9,15-dienoate + NADP+ + H2O (EC 1.14.13; RXN-12138)
   enzyme: linolenate epoxidase, encoded by V1.0_SCAFFOLD00040.202, V1.0_SCAFFOLD00040.47, V1.0_SCAFFOLD00001.175, V1.0_SCAFFOLD00062.27
6. (9Z,15Z)-12,13-epoxy-octadeca-9,15-dienoate + H2O => (9Z,15Z)-12,13-dihydroxyoctadeca-9,15-dienoate (EC 3.3.2.10; RXN-12142)
   no enzyme is linked to this step in the database
7. a [glycerolipid]-linoleate + 2 ferrocytochrome b5 + dioxygen + 2 H+ => a [glycerolipid]-vernolate + 2 ferricytochrome b5 + H2O (EC 1.14.18; RXN-9703)
   enzyme: linoleate 12-epoxygenase, encoded by V1.0_SCAFFOLD00040.202, V1.0_SCAFFOLD00040.47, V1.0_SCAFFOLD00001.175, V1.0_SCAFFOLD00062.27
8. vernolate + NADPH + dioxygen + H+ => 9,10-12,13-diepoxyoctadecanoate + NADP+ + H2O (EC 1.14.13; RXN-12136)
   enzyme: vernolate expoxidase, encoded by V1.0_SCAFFOLD00040.202, V1.0_SCAFFOLD00040.47, V1.0_SCAFFOLD00001.175, V1.0_SCAFFOLD00062.27
9. vernolate + H2O => (9Z)-12,13-dihydroxyoctadeca-9-enoate (EC 3.3.2.10; RXN-12134)
   no enzyme is linked to this step in the database
10. (9Z)-12,13-dihydroxyoctadeca-9-enoate + dioxygen + NADPH + H+ => (9Z)-12,13,17-trihydroxyoctadeca-9-enoate + NADP+ + H2O (EC 1.14.13; RXN-12135)
   no enzyme is linked to this step in the database
11. oleate + NADPH + dioxygen + H+ => 9,10-epoxystearate + NADP+ + H2O (EC 1.14.13; RXN-12143)
   enzyme: oleate epoxidase, encoded by V1.0_SCAFFOLD00040.202, V1.0_SCAFFOLD00040.47, V1.0_SCAFFOLD00001.175, V1.0_SCAFFOLD00062.27

Genes (4): V1.0_SCAFFOLD00040.202, V1.0_SCAFFOLD00040.47, V1.0_SCAFFOLD00001.175, V1.0_SCAFFOLD00062.27
